# Vascular smooth muscle contraction - Rhinopithecus bieti (black snub-nosed monkey)
KEGG pathway rbb04270
Organism: Rhinopithecus bieti (black snub-nosed monkey) (Eukaryotes > Animals > Mammals > Primates)
Projected from a reference pathway through KEGG orthologs, so not all of it need apply to this organism.
Class: Organismal Systems > Circulatory system

The vascular smooth muscle cell (VSMC) is a highly specialized cell whose principal function is contraction. On contraction, VSMCs shorten, thereby decreasing the diameter of a blood vessel to regulate the blood flow and pressure. The principal mechanisms that regulate the contractile state of VSMCs are changes in cytosolic Ca2+ concentration ([Ca2+]c). In response to vasoconstrictor stimuli, Ca2+ is mobilized from intracellular stores and/or the extracellular space to increase [Ca2+]c in VSMCs. The increase in [Ca2+]c, in turn, activates the Ca2+-CaM-MLCK pathway and stimulates MLC20 phosphorylation, leading to myosin-actin interactions and, hence, the development of contractile force. The sensitivity of contractile myofilaments or MLC20 phosphorylation to Ca2+ can be secondarily modulated by other signaling pathways. During receptor stimulation, the contractile force is greatly enhanced by the inhibition of myosin phosphatase. Rho/Rho kinase, PKC, and arachidonic acid have been proposed to play a pivotal role in this enhancement. The signaling events that mediate relaxation include the removal of a contractile agonist (passive relaxation) and activation of cyclic nucleotide-dependent signaling pathways in the continued presence of a contractile agonist (active relaxation). Active relaxation occurs through the inhibition of both Ca2+ mobilization and myofilament Ca2+ sensitivity in VSMCs.

[Interactions and regulation (reference wiring, genes placed by orthology)]
- Key: -> activation, -| inhibition, => induced expression, =| repressed expression, --- binding, -+- dissociation, ..> indirect effect, -/- lost interaction, ... state change.
- Calcium cation -> CALML6 group (CALML6, CALM2, CALML4, CALML3, CALML5, CALM3, CALM1, 108533995 [CALM])
- CALML6 group -> MYLK4 group (MYLK4, MYLK2, MYLK3, MYLK)
- MYLK4 group -> MYL6B group (MYL6B, MYL6, MYL9, 108542572 [MYL6], 108541780 [MYL6], 108522934 [MYL6], 108515802 [MYL6], 108537039 [MYL6]) (phosphorylation)
- AGT -> AGTR1
- AGTR1 -> GNAQ/GNA11; GNA12/GNA13
- GNAQ/GNA11 -> PLA2G2E group (PLA2G2E, PLA2G2A, PLA2G5, PLA2G2C, PLA2G2F, PLA2G12A, PLA2G2D, PLA2G3, PLA2G1B, PLA2G12B, PLA2G4C, PLA2G4A, PLA2G4D, PLA2G4E, PLA2G4B, PLA2G4F, PLA2G6, 108521039 [PLA2G]); PLCB2 group (PLCB2, PLCB3, PLCB1, PLCB4)
- PLA2G2E group -> Arachidonate
- PLCB2 group -> D-myo-Inositol 1,4,5-trisphosphate; Diacylglycerol
- D-myo-Inositol 1,4,5-trisphosphate -> ITPR1/ITPR2/ITPR3
- Diacylglycerol -> PRKCA group (PRKCA, PRKCB, PRKCG, PRKCD, PRKCE, PRKCH, PRKCQ)
- PRKCA group -> ARAF/BRAF/RAF1
- ARAF/BRAF/RAF1 -> MAP2K1/MAP2K2 (phosphorylation)
- MAP2K1/MAP2K2 -> MAPK3/MAPK1 (phosphorylation)
- MAPK3/MAPK1 -> CALD1 (phosphorylation)
- GNA12/GNA13 -> AVPR1A/AVPR1B; ARHGEF12/ARHGEF1/ARHGEF11
- AVPR1A/AVPR1B -> GNAQ/GNA11
- ARHGEF12/ARHGEF1/ARHGEF11 -> RHOA
- RHOA -> ROCK1/ROCK2
- ROCK1/ROCK2 -| PPP1CA group (PPP1CA, PPP1CB, PPP1CC, PPP1R12A, PPP1R12B, PPP1R12C)
- PPP1CA group -| MYL6B group (dephosphorylation)
- L-Noradrenaline -> ADRA1A/ADRA1B/ADRA1D
- ADRA1A/ADRA1B/ADRA1D -> GNAQ/GNA11; GNA12/GNA13
- 20-HETE -| KCNMA1 group (KCNMA1, KCNU1, KCNMB1, KCNMB2, KCNMB3, KCNMB4)
- the complex of MYL6B group + MYH10 group (MYH10, MYH9, MYH11, MYH14) --- ACTA2/ACTG2
- EDN1 group (EDN1, EDN2, EDN3, 108525089 [EDN3]) -> EDNRA
- EDNRA -> GNAQ/GNA11; GNA12/GNA13
- AVP -> AVPR1A/AVPR1B
- Adenosine -> ADORA2A/ADORA2B
- ADORA2A/ADORA2B -> GNAS/108541626 [GNAS]
- GNAS/108541626 [GNAS] -> ADCY1 group (ADCY1, ADCY2, ADCY3, ADCY4, ADCY5, ADCY6, ADCY7, ADCY8, ADCY9)
- ADCY1 group -> 3',5'-Cyclic AMP
- 3',5'-Cyclic AMP -> PRKACA group (PRKACA, PRKACB, PRKACG, 108540003 [PKA])
- PRKACA group -> KCNMA1 group
- PRKACA group -| MYLK4 group; ITPR1/ITPR2/ITPR3
- PPP1R14A -| PPP1CA group
- CALCA/CALCB -> CALCRL group (CALCRL, RAMP1, RAMP2, RAMP3)
- CALCRL group -> GNAS/108541626 [GNAS]
- ADM/ADM2 -> CALCRL group
- Prostaglandin I2 -> PTGIR
- PTGIR -> GNAS/108541626 [GNAS]
- 14,15-EET/11,12-EET/8,9-EET -> KCNMA1 group
- the complex of MYH10 group + MYL6B group -+- ACTA2/ACTG2
- NPPA -> NPR1
- NPR1 -> 3',5'-Cyclic GMP
- NPPB -> NPR1
- NPPC -> NPR2
- Nitric oxide -> GUCY1A2 group (GUCY1A2, GUCY1A1, GUCY1B1, 108527520 [GUCY1A], 108530715 [GUCY1B])
- GUCY1A2 group -> 3',5'-Cyclic GMP
- IRAG1 -| ITPR1/ITPR2/ITPR3

[Genes]
- ADRA1A (108537638): alpha-1A adrenergic receptor isoform X1 [K04135]
- ADRA1B (108537942): alpha-1B adrenergic receptor isoform X1 [K04136]
- ADRA1D (108533428): LOW QUALITY PROTEIN: alpha-1D adrenergic receptor [K04137]
- AGT (108537839): LOW QUALITY PROTEIN: angiotensinogen [K09821]
- AGTR1 (108518305): type-1 angiotensin II receptor [K04166]
- EDN1 (108541613): endothelin-1 [K16366]
- EDN2 (108530326): endothelin-2 [K16367]
- 108525089: endothelin-3 [K05227]
- EDN3 (108541617): endothelin-3 [K05227]
- EDNRA (108514049): endothelin-1 receptor isoform X1 [K04197]
- AVP (108529971): vasopressin-neurophysin 2-copeptin [K05242]
- AVPR1A (108537929): vasopressin V1a receptor [K04226]
- AVPR1B (108535121): vasopressin V1b receptor [K04227]
- GNAQ (108542641): guanine nucleotide-binding protein G(q) subunit alpha isoform X1 [K04634]
- GNA11 (108512657): guanine nucleotide-binding protein subunit alpha-11 [K04635]
- PLA2G2E (108515298): group IIE secretory phospholipase A2 [K01047; EC 3.1.1.4]
- PLA2G2A (108515329): phospholipase A2, membrane associated [K01047; EC 3.1.1.4]
- PLA2G5 (108515336): calcium-dependent phospholipase A2 isoform X1 [K01047; EC 3.1.1.4]
- PLA2G2C (108515344): putative inactive group IIC secretory phospholipase A2 isoform X1 [K01047; EC 3.1.1.4]
- PLA2G2F (108515347): group IIF secretory phospholipase A2 isoform X1 [K01047; EC 3.1.1.4]
- PLA2G12A (108541017): group XIIA secretory phospholipase A2 [K01047; EC 3.1.1.4]
- PLA2G2D (108515277): group IID secretory phospholipase A2 [K01047; EC 3.1.1.4]
- PLA2G3 (108527597): group 3 secretory phospholipase A2 [K01047; EC 3.1.1.4]
- PLA2G1B (108529664): phospholipase A2 [K01047; EC 3.1.1.4]
- PLA2G12B (108516876): group XIIB secretory phospholipase A2-like protein isoform X1 [K01047; EC 3.1.1.4]
- 108521039: LOW QUALITY PROTEIN: group 10 secretory phospholipase A2-like [K01047; EC 3.1.1.4]
- PLA2G4C (108540165): cytosolic phospholipase A2 gamma [K16342; EC 3.1.1.4]
- PLA2G4A (108523179): LOW QUALITY PROTEIN: cytosolic phospholipase A2 [K16342; EC 3.1.1.4]
- PLA2G4D (108544325): cytosolic phospholipase A2 delta [K16342; EC 3.1.1.4]
- PLA2G4E (108544332): cytosolic phospholipase A2 epsilon [K16342; EC 3.1.1.4]
- PLA2G4B (108544335): cytosolic phospholipase A2 beta isoform X1 [K16342; EC 3.1.1.4]
- PLA2G4F (108517617): cytosolic phospholipase A2 zeta [K16342; EC 3.1.1.4]
- PLA2G6 (108521470): 85/88 kDa calcium-independent phospholipase A2 isoform X1 [K16343; EC 3.1.1.4]
- KCNMA1 (108529255): calcium-activated potassium channel subunit alpha-1 isoform X1 [K04936]
- KCNU1 (108513588): potassium channel subfamily U member 1 [K05274]
- KCNMB1 (108513608): calcium-activated potassium channel subunit beta-1 [K04937]
- KCNMB2 (108532735): calcium-activated potassium channel subunit beta-2 [K04938]
- KCNMB3 (108532951): LOW QUALITY PROTEIN: calcium-activated potassium channel subunit beta-3 [K04939]
- KCNMB4 (108524796): calcium-activated potassium channel subunit beta-4 [K04941]
- CACNA1C (108522695): voltage-dependent L-type calcium channel subunit alpha-1C isoform X1 [K04850]
- CACNA1D (108515198): voltage-dependent L-type calcium channel subunit alpha-1D isoform X1 [K04851]
- 108521361: voltage-dependent L-type calcium channel subunit alpha-1F isoform X1 [K04853]
- CACNA1S (108545075): voltage-dependent L-type calcium channel subunit alpha-1S isoform X1 [K04857]
- CALML6 (108536001): calmodulin-like protein 6 isoform X1 [K02183]
- CALM2 (108512653): calmodulin [K02183]
- CALML4 (108514692): LOW QUALITY PROTEIN: calmodulin-like protein 4 [K02183]
- CALML3 (108529886): calmodulin-like protein 3 [K02183]
- CALML5 (108529898): calmodulin-like protein 5 [K02183]
- CALM3 (108531068): calmodulin isoform X1 [K02183]
- 108533995: calmodulin [K02183]
- CALM1 (108535906): calmodulin [K02183]
- MYLK4 (108514260): myosin light chain kinase family member 4 isoform X1 [K00907; EC 2.7.11.18]
- MYLK2 (108524142): myosin light chain kinase 2, skeletal/cardiac muscle [K00907; EC 2.7.11.18]
- MYLK3 (108534775): myosin light chain kinase 3 isoform X1 [K00907; EC 2.7.11.18]
- MYLK (108517416): myosin light chain kinase, smooth muscle [K00907; EC 2.7.11.18]
- MYL6B (108516009): myosin light chain 6B isoform X1 [K12751]
- 108542572: myosin light polypeptide 6 [K12751]
- 108541780: myosin light polypeptide 6-like [K12751]
- MYL6 (108516010): myosin light polypeptide 6 isoform X1 [K12751]
- 108522934: myosin light polypeptide 6-like [K12751]
- 108515802: myosin light polypeptide 6-like [K12751]
- 108537039: myosin light polypeptide 6-like [K12751]
- MYL9 (108523051): myosin regulatory light polypeptide 9 isoform X1 [K12755]
- MYH10 (108514290): myosin-10 [K10352]
- MYH9 (108518432): myosin-9 isoform X1 [K10352]
- MYH11 (108529414): myosin-11 isoform X1 [K10352]
- MYH14 (108535803): myosin-14 isoform X1 [K10352]
- PLCB2 (108526885): 1-phosphatidylinositol 4,5-bisphosphate phosphodiesterase beta-2 isoform X1 [K05858; EC 3.1.4.11]
- PLCB3 (108542252): 1-phosphatidylinositol 4,5-bisphosphate phosphodiesterase beta-3 [K05858; EC 3.1.4.11]
- PLCB1 (108527553): 1-phosphatidylinositol 4,5-bisphosphate phosphodiesterase beta-1 [K05858; EC 3.1.4.11]
- PLCB4 (108527564): 1-phosphatidylinositol 4,5-bisphosphate phosphodiesterase beta-4 isoform X1 [K05858; EC 3.1.4.11]
- ITPR1 (108528737): inositol 1,4,5-trisphosphate receptor type 1 isoform X1 [K04958]
- ITPR2 (108523739): LOW QUALITY PROTEIN: inositol 1,4,5-trisphosphate receptor type 2 [K04959]
- ITPR3 (108516255): inositol 1,4,5-trisphosphate receptor type 3 [K04960]
- PRKCA (108517746): protein kinase C alpha type [K02677; EC 2.7.11.13]
- PRKCB (108538857): protein kinase C beta type [K19662; EC 2.7.11.13]
- PRKCG (108529452): protein kinase C gamma type [K19663; EC 2.7.11.13]
- PRKCD (108515204): protein kinase C delta type isoform X1 [K06068; EC 2.7.11.13]
- PRKCE (108522504): protein kinase C epsilon type isoform X1 [K18050; EC 2.7.11.13]
- PRKCH (108544442): protein kinase C eta type [K18051; EC 2.7.11.13]
- PRKCQ (108529909): protein kinase C theta type [K18052; EC 2.7.11.13]
- ARAF (108530908): serine/threonine-protein kinase A-Raf [K08845; EC 2.7.11.1]
- BRAF (108541537): serine/threonine-protein kinase B-raf isoform X1 [K04365; EC 2.7.11.1]
- RAF1 (108517986): RAF proto-oncogene serine/threonine-protein kinase isoform X1 [K04366; EC 2.7.11.1]
- MAP2K1 (108514672): dual specificity mitogen-activated protein kinase kinase 1 [K04368; EC 2.7.12.2]
- MAP2K2 (108512087): dual specificity mitogen-activated protein kinase kinase 2 [K04369; EC 2.7.12.2]
- MAPK3 (108523695): mitogen-activated protein kinase 3 isoform X1 [K04371; EC 2.7.11.24]
- MAPK1 (108536070): mitogen-activated protein kinase 1 [K04371; EC 2.7.11.24]
- CALD1 (108539199): caldesmon isoform X1 [K12327]
- ACTA2 (108526651): actin, aortic smooth muscle [K12313]
- ACTG2 (108521865): actin, gamma-enteric smooth muscle [K12315]
- PPP1R14A (108539042): protein phosphatase 1 regulatory subunit 14A [K12328]
- PPP1CA (108518604): serine/threonine-protein phosphatase PP1-alpha catalytic subunit [K06269; EC 3.1.3.16]
- PPP1CB (108532746): serine/threonine-protein phosphatase PP1-beta catalytic subunit [K06269; EC 3.1.3.16]
- PPP1CC (108512265): serine/threonine-protein phosphatase PP1-gamma catalytic subunit isoform X1 [K06269; EC 3.1.3.16]
- PPP1R12A (108528527): LOW QUALITY PROTEIN: protein phosphatase 1 regulatory subunit 12A [K06270]
- PPP1R12B (108545061): LOW QUALITY PROTEIN: protein phosphatase 1 regulatory subunit 12B [K12329]
- PPP1R12C (108542522): protein phosphatase 1 regulatory subunit 12C isoform X1 [K17457]
- GNA12 (108543875): guanine nucleotide-binding protein subunit alpha-12 isoform X1 [K04346]
- GNA13 (108517753): guanine nucleotide-binding protein subunit alpha-13 [K04639]
- ARHGEF12 (108528604): rho guanine nucleotide exchange factor 12 [K07532]
- ARHGEF1 (108513891): rho guanine nucleotide exchange factor 1 isoform X1 [K12330]
- ARHGEF11 (108515554): rho guanine nucleotide exchange factor 11 isoform X1 [K12331]
- RHOA (108526989): transforming protein RhoA [K04513]
- ROCK1 (108530562): LOW QUALITY PROTEIN: rho-associated protein kinase 1 [K04514; EC 2.7.11.39]
- ROCK2 (108516461): rho-associated protein kinase 2 isoform X1 [K17388; EC 2.7.11.39]
- ADORA2A (108540662): adenosine receptor A2a [K04266]
- ADORA2B (108522165): adenosine receptor A2b [K04267]
- PTGIR (108531067): LOW QUALITY PROTEIN: prostacyclin receptor [K04263]
- CALCA (108535539): calcitonin isoform X1 [K12332]
- CALCB (108535513): calcitonin gene-related peptide 2 [K12332]
- ADM (108512629): ADM isoform X1 [K12333]
- ADM2 (108539428): ADM2 [K25343]
- CALCRL (108535421): calcitonin gene-related peptide type 1 receptor [K04577]
- RAMP1 (108540990): LOW QUALITY PROTEIN: receptor activity-modifying protein 1 [K08447]
- RAMP2 (108526769): receptor activity-modifying protein 2 [K08448]
- RAMP3 (108534792): receptor activity-modifying protein 3 [K08449]
- GNAS (108541624): guanine nucleotide-binding protein G(s) subunit alpha isoforms XLas isoform X1 [K04632]
- 108541626: neuroendocrine secretory protein 55 [K04632]
- ADCY1 (108534793): adenylate cyclase type 1 isoform X1 [K08041; EC 4.6.1.1]
- ADCY2 (108536960): adenylate cyclase type 2 isoform X1 [K08042; EC 4.6.1.1]
- ADCY3 (108543021): adenylate cyclase type 3 isoform X1 [K08043; EC 4.6.1.1]
- ADCY4 (108540946): adenylate cyclase type 4 isoform X1 [K08044; EC 4.6.1.1]
- ADCY5 (108517430): LOW QUALITY PROTEIN: adenylate cyclase type 5 [K08045; EC 4.6.1.1]
- ADCY6 (108543933): adenylate cyclase type 6 [K08046; EC 4.6.1.1]
- ADCY7 (108522948): adenylate cyclase type 7 isoform X1 [K08047; EC 4.6.1.1]
- ADCY8 (108514094): adenylate cyclase type 8 [K08048; EC 4.6.1.1]
- ADCY9 (108538326): adenylate cyclase type 9 isoform X1 [K08049; EC 4.6.1.1]
- PRKACA (108514761): cAMP-dependent protein kinase catalytic subunit alpha [K04345; EC 2.7.11.11]
- 108540003: cAMP-dependent protein kinase catalytic subunit alpha-like [K04345; EC 2.7.11.11]
- PRKACB (108527683): cAMP-dependent protein kinase catalytic subunit beta isoform X1 [K04345; EC 2.7.11.11]
- PRKACG (108530264): cAMP-dependent protein kinase catalytic subunit gamma [K04345; EC 2.7.11.11]
- NPPA (108539363): LOW QUALITY PROTEIN: natriuretic peptides A [K12334]
- NPPB (108539333): natriuretic peptides B [K12335]
- NPR1 (108518838): atrial natriuretic peptide receptor 1 isoform X1 [K12323; EC 4.6.1.2]
- NPPC (108538257): C-type natriuretic peptide [K12336]
- NPR2 (108518991): atrial natriuretic peptide receptor 2 isoform X1 [K12324; EC 4.6.1.2]
- IRAG1 (108512623): protein MRVI1 isoform X1 [K12337]
- GUCY1A2 (108513181): guanylate cyclase soluble subunit alpha-2 [K12318; EC 4.6.1.2]
- GUCY1A1 (108529026): guanylate cyclase soluble subunit alpha-3 isoform X1 [K12318; EC 4.6.1.2]
- 108527520: guanylate cyclase soluble subunit alpha-2-like [K12318; EC 4.6.1.2]
- GUCY1B1 (108529025): LOW QUALITY PROTEIN: guanylate cyclase soluble subunit beta-1 [K12319; EC 4.6.1.2]
- 108530715: LOW QUALITY PROTEIN: guanylate cyclase soluble subunit beta-2-like [K12319; EC 4.6.1.2]

[Compounds on the reference map, across all species]
Calcium cation; Diacylglycerol; Adenosine; Arachidonate; Potassium cation; Nitric oxide; L-Noradrenaline; 3',5'-Cyclic AMP; 3',5'-Cyclic GMP; D-myo-Inositol 1,4,5-trisphosphate; Prostaglandin I2; 20-HETE; 5,6-EET; 8,9-EET; 11,12-EET; 14,15-EET

[Related pathways]
- Arachidonic acid metabolism; Calcium signaling pathway
